Pathway: Valine, leucine and isoleucine degradation - Citrobacter enshiensis
KEGG pathway cens00280
Organism: Citrobacter enshiensis (Prokaryotes > Bacteria > Enterobacteria > Citrobacter)
Genes are placed on KEGG's reference pathway by orthology. The organism may not use every step.
Class: Metabolism > Amino acid metabolism

[Reactions]
* L-Leucine <=> 4-Methyl-2-oxopentanoate. L-Leucine + 2-Oxoglutarate <=> 4-Methyl-2-oxopentanoate + L-Glutamate (R01090, EC 2.6.1.42). Catalysed by branched-chain amino acid aminotransferase: P2W74_23105.
* Enzyme N6-(dihydrolipoyl)lysine => Enzyme N6-(lipoyl)lysine. Enzyme N6-(dihydrolipoyl)lysine + NAD+ <=> Enzyme N6-(lipoyl)lysine + NADH + H+ (R07618, EC 1.8.1.4). Catalysed by dihydrolipoyl dehydrogenase: lpdA (P2W74_18960), lpdA (P2W74_21460).
* (R)-Methylmalonyl-CoA <=> Succinyl-CoA (R00833, EC 5.4.99.2). Catalysed by methylmalonyl-CoA mutase: scpA (P2W74_03860).
* 2-Methylbut-2-enoyl-CoA => (2S,3S)-3-Hydroxy-2-methylbutanoyl-CoA. (2S,3S)-3-Hydroxy-2-methylbutanoyl-CoA <=> 2-Methylbut-2-enoyl-CoA + H2O (R04204, EC 4.2.1.17). Catalysed by enoyl-CoA hydratase: P2W74_11640; 3-hydroxyacyl-CoA dehydrogenase / enoyl-CoA hydratase / 3-hydroxybutyryl-CoA epimerase: fadJ (P2W74_07140); 3-hydroxyacyl-CoA dehydrogenase / enoyl-CoA hydratase / 3-hydroxybutyryl-CoA epimerase / enoyl-CoA isomerase: fadB (P2W74_22765).
* (2S,3S)-3-Hydroxy-2-methylbutanoyl-CoA <=> 2-Methylacetoacetyl-CoA. (2S,3S)-3-Hydroxy-2-methylbutanoyl-CoA + NAD+ <=> 2-Methylacetoacetyl-CoA + NADH + H+ (R04203, EC 1.1.1.35). Catalysed by 3-hydroxyacyl-CoA dehydrogenase / enoyl-CoA hydratase / 3-hydroxybutyryl-CoA epimerase: fadJ; 3-hydroxyacyl-CoA dehydrogenase / enoyl-CoA hydratase / 3-hydroxybutyryl-CoA epimerase / enoyl-CoA isomerase: fadB.
* 2-Methylacetoacetyl-CoA => Propanoyl-CoA + Acetyl-CoA. Propanoyl-CoA + Acetyl-CoA <=> CoA + 2-Methylacetoacetyl-CoA (R00927, EC 2.3.1.16). Catalysed by acetyl-CoA acyltransferase: fadI (P2W74_07135), fadA (P2W74_22770).
* Acetyl-CoA <=> Acetoacetyl-CoA. 2 Acetyl-CoA <=> CoA + Acetoacetyl-CoA (R00238, EC 2.3.1.16, 2.3.1.9). Catalysed by acetyl-CoA C-acetyltransferase: P2W74_04305, P2W74_07630, P2W74_12110; acetyl-CoA acyltransferase: fadI, fadA.
* 2-Methylprop-2-enoyl-CoA => (S)-3-Hydroxyisobutyryl-CoA. 2-Methylprop-2-enoyl-CoA + H2O <=> (S)-3-Hydroxyisobutyryl-CoA (R04224, EC 4.2.1.17). Catalysed by enoyl-CoA hydratase: P2W74_11640; 3-hydroxyacyl-CoA dehydrogenase / enoyl-CoA hydratase / 3-hydroxybutyryl-CoA epimerase: fadJ; 3-hydroxyacyl-CoA dehydrogenase / enoyl-CoA hydratase / 3-hydroxybutyryl-CoA epimerase / enoyl-CoA isomerase: fadB.
* 3-Methylcrotonyl-CoA <=> 3-Hydroxyisovaleryl-CoA. 3-Hydroxyisovaleryl-CoA <=> 3-Methylcrotonyl-CoA + H2O (R04137, EC 4.2.1.17). Catalysed by enoyl-CoA hydratase: P2W74_11640; 3-hydroxyacyl-CoA dehydrogenase / enoyl-CoA hydratase / 3-hydroxybutyryl-CoA epimerase: fadJ; 3-hydroxyacyl-CoA dehydrogenase / enoyl-CoA hydratase / 3-hydroxybutyryl-CoA epimerase / enoyl-CoA isomerase: fadB.
* L-Valine <=> 3-Methyl-2-oxobutanoic acid. L-Valine + 2-Oxoglutarate <=> 3-Methyl-2-oxobutanoic acid + L-Glutamate (R01214, EC 2.6.1.42). Catalysed by branched-chain amino acid aminotransferase: P2W74_23105.
* L-Isoleucine <=> (S)-3-Methyl-2-oxopentanoic acid. L-Isoleucine + 2-Oxoglutarate <=> (S)-3-Methyl-2-oxopentanoic acid + L-Glutamate (R02199, EC 2.6.1.42). Catalysed by branched-chain amino acid aminotransferase: P2W74_23105.
* L-3-Aminoisobutanoate <=> (S)-Methylmalonate semialdehyde. L-3-Aminoisobutanoate + 2-Oxoglutarate <=> (S)-Methylmalonate semialdehyde + L-Glutamate (R04188, EC 2.6.1.22). Catalysed by 4-aminobutyrate aminotransferase / (S)-3-amino-2-methylpropionate transaminase / 5-aminovalerate transaminase: gabT (P2W74_05290).

[Other genes on the map]
* P2W74_12120: CoA transferase subunit
* P2W74_12115: CoA transferase subunit
